One subsystem of Vibrio_splendidus_S51_bc46__testmultiplegenomes_RAST_fbamodel_SEED_model (TheMEMOLab/SalmonMicrobialGenomeAtlas_SMGA), a genome-scale metabolic model of Vibrio splendidus: 12 reactions and 8 genes.
The model file names no subsystems; reactions are grouped by the subsystem or pathway that their identifiers have in BiGG, VMH, KEGG or MetaCyc, so a group may be only a fragment of its pathway.

1. Acetyl-CoA:acetyl-CoA C-acetyltransferase, EC 2.3.1.9
   2 Acetyl-CoA -> CoA + Acetoacetyl-CoA  (cytosol_0)
   Genes: Vibrio_splendidus_S51_bc46__testmultiplegenomes.RAST.CDS.3273 or (Vibrio_splendidus_S51_bc46__testmultiplegenomes.RAST.CDS.17 or Vibrio_splendidus_S51_bc46__testmultiplegenomes.RAST.CDS.856 or Vibrio_splendidus_S51_bc46__testmultiplegenomes.RAST.CDS.3273)

2. (S)-3-Hydroxybutanoyl-CoA:NAD+ oxidoreductase, EC 1.1.1.211, 1.1.1.35
   NAD + (S)-3-Hydroxybutyryl-CoA <-> NADH + H+ + Acetoacetyl-CoA  (cytosol_0)
   Genes: (Vibrio_splendidus_S51_bc46__testmultiplegenomes.RAST.CDS.857 or Vibrio_splendidus_S51_bc46__testmultiplegenomes.RAST.CDS.18) or (Vibrio_splendidus_S51_bc46__testmultiplegenomes.RAST.CDS.3182 or Vibrio_splendidus_S51_bc46__testmultiplegenomes.RAST.CDS.857 or Vibrio_splendidus_S51_bc46__testmultiplegenomes.RAST.CDS.18)

3. (S)-3-Hydroxybutanoyl-CoA hydro-lyase, EC 4.2.1.-, 4.2.1.17, 4.2.1.55
   (S)-3-Hydroxybutyryl-CoA -> H2O + Crotonyl-CoA  (cytosol_0)
   Genes: Vibrio_splendidus_S51_bc46__testmultiplegenomes.RAST.CDS.18 or Vibrio_splendidus_S51_bc46__testmultiplegenomes.RAST.CDS.857 or Vibrio_splendidus_S51_bc46__testmultiplegenomes.RAST.CDS.3182

4. Butanoyl-CoA:oxygen 2-oxidoreductase, EC 1.3.3.6, 1.3.8.1, 1.3.99.-
   Crotonyl-CoA + FADH2 -> FAD + H+ + Butyryl-CoA  (cytosol_0)
   Genes: Vibrio_splendidus_S51_bc46__testmultiplegenomes.RAST.CDS.1211

5. Octanoyl-CoA:oxygen 2-oxidoreductase, EC 1.3.3.6, 1.3.99.-, 1.3.99.13
   FAD + H+ + Octanoyl-CoA <-> FADH2 + (2E)-Octenoyl-CoA  (cytosol_0)
   Genes: Vibrio_splendidus_S51_bc46__testmultiplegenomes.RAST.CDS.1211 or Vibrio_splendidus_S51_bc46__testmultiplegenomes.RAST.CDS.2397

6. Lauroyl-CoA:(acceptor) 2,3-oxidoreductase, EC 1.3.3.6, 1.3.99.-, 1.3.99.13
   FAD + H+ + Lauroyl-CoA <-> FADH2 + (2E)-Dodecenoyl-CoA  (cytosol_0)
   Genes: Vibrio_splendidus_S51_bc46__testmultiplegenomes.RAST.CDS.1211

7. Decanoyl-CoA:(acceptor) 2,3-oxidoreductase, EC 1.3.3.6, 1.3.99.-, 1.3.99.13
   FAD + H+ + Decanoyl-CoA <-> FADH2 + (2E)-Decenoyl-CoA  (cytosol_0)
   Genes: Vibrio_splendidus_S51_bc46__testmultiplegenomes.RAST.CDS.1211 or Vibrio_splendidus_S51_bc46__testmultiplegenomes.RAST.CDS.2397

8. Glutaryl-CoA:(acceptor) 2,3-oxidoreductase (decarboxylating), EC 1.3.99.7
   FAD + H+ + Glutaryl-CoA -> CO2 + Crotonyl-CoA + FADH2  (cytosol_0)
   Genes: Vibrio_splendidus_S51_bc46__testmultiplegenomes.RAST.CDS.1211

9. Tetradecanoyl-CoA:(acceptor) 2,3-oxidoreductase, EC 1.3.3.6, 1.3.99.-, 1.3.99.13
   FAD + H+ + Myristoyl-CoA <-> FADH2 + (2E)-Tetradecenoyl-CoA  (cytosol_0)
   Genes: Vibrio_splendidus_S51_bc46__testmultiplegenomes.RAST.CDS.1211 or Vibrio_splendidus_S51_bc46__testmultiplegenomes.RAST.CDS.2397

10. (S)-3-Hydroxybutanoyl-CoA 3-epimerase, EC 5.1.2.3
   (S)-3-Hydroxybutyryl-CoA <-> (R)-3-Hydroxybutanoyl-CoA  (cytosol_0)
   Genes: Vibrio_splendidus_S51_bc46__testmultiplegenomes.RAST.CDS.857 or Vibrio_splendidus_S51_bc46__testmultiplegenomes.RAST.CDS.18

11. Palmitoyl-CoA:oxygen 2-oxidoreductase, EC 1.3.3.6, 1.3.8.9, 1.3.99.-
   FAD + H+ + Palmitoyl-CoA <-> FADH2 + (2E)-Hexadecenoyl-CoA  (cytosol_0)
   Genes: Vibrio_splendidus_S51_bc46__testmultiplegenomes.RAST.CDS.1211 or Vibrio_splendidus_S51_bc46__testmultiplegenomes.RAST.CDS.2397

12. Hexanoyl-CoA:(acceptor) 2,3-oxidoreductase, EC 1.3.3.6, 1.3.8.1, 1.3.99.-
   FAD + H+ + Hexanoyl-CoA <-> FADH2 + (2E)-Hexenoyl-CoA  (cytosol_0)
   Genes: Vibrio_splendidus_S51_bc46__testmultiplegenomes.RAST.CDS.1211 or Vibrio_splendidus_S51_bc46__testmultiplegenomes.RAST.CDS.2397

Subsystem: Fatty Acid Degradation